Valine, leucine and isoleucine degradation - Desulfohalobium retbaense
KEGG pathway drt00280
Organism: Desulfohalobium retbaense (Prokaryotes > Bacteria > Thermodesulfobacteriota > Desulfohalobium)
Projected from a reference pathway through KEGG orthologs, so not all of it need apply to this organism.
Class: Metabolism > Amino acid metabolism

## Reactions
- L-Leucine <=> 4-Methyl-2-oxopentanoate. L-Leucine + 2-Oxoglutarate <=> 4-Methyl-2-oxopentanoate + L-Glutamate (R01090, EC 2.6.1.42). Catalysed by branched-chain amino acid aminotransferase: Dret_1107, Dret_0505.
- Enzyme N6-(dihydrolipoyl)lysine => Enzyme N6-(lipoyl)lysine. Enzyme N6-(dihydrolipoyl)lysine + NAD+ <=> Enzyme N6-(lipoyl)lysine + NADH + H+ (R07618, EC 1.8.1.4). Catalysed by dihydrolipoyl dehydrogenase: Dret_1580.
- (S)-3-Hydroxyisobutyrate <=> (S)-Methylmalonate semialdehyde. (S)-3-Hydroxyisobutyrate + NAD+ <=> (S)-Methylmalonate semialdehyde + NADH + H+ (R05066, EC 1.1.1.31). Catalysed by 3-hydroxyisobutyrate dehydrogenase: Dret_1934.
- L-Valine <=> 3-Methyl-2-oxobutanoic acid. L-Valine + 2-Oxoglutarate <=> 3-Methyl-2-oxobutanoic acid + L-Glutamate (R01214, EC 2.6.1.42). Catalysed by branched-chain amino acid aminotransferase: Dret_1107, Dret_0505.
- L-Isoleucine <=> (S)-3-Methyl-2-oxopentanoic acid. L-Isoleucine + 2-Oxoglutarate <=> (S)-3-Methyl-2-oxopentanoic acid + L-Glutamate (R02199, EC 2.6.1.42). Catalysed by branched-chain amino acid aminotransferase: Dret_1107, Dret_0505.
